FMN biosynthesis in Bradyrhizobium frederickii

Class: Cofactor biosynthesis. Proteins placed by automatic annotation (unreviewed entries).

Sub-pathway: FMN from riboflavin (ATP route)
Step 1 of 1: riboflavin kinase (EC 2.7.1.26); FAD synthase (EC 2.7.7.2). Genes: E4K66_22565 (A0A4Y9KZP1)
  riboflavin + ATP = FMN + ADP + H(+) [RHEA:14357]
  FMN + ATP + H(+) = FAD + diphosphate [RHEA:17237]
